One subsystem of Worm-GEM, a genome-scale metabolic model of Caenorhabditis elegans, version 2.1.0: 71 reactions and 23 genes.

1. Tyrosinase, EC 1.14.18.-
   5,6-dihydroxyindole-2-carboxylate -> Melanin  (cytosol)
   Genes: tyr-4
   Evidence: PMID 9434945

2. Steryl-Sulfatase, EC 3.1.6.2
   3,3-diiodo-L-thyronine-4-O-sulfate + H2O <-> 3,3-diiodo-L-thyronine + H+ + sulfate  (Golgi apparatus)
   Genes: sul-2
   Evidence: PMID 11861502, 2765556, 3988241, 7263841, 8767510

3. Steryl-Sulfatase, EC 3.1.6.2
   3,5-diiodo-L-thyronine-4-O-sulfate + H2O <-> 3,5-diiodo-L-thyronine + H+ + sulfate  (Golgi apparatus)
   Genes: sul-2
   Evidence: PMID 11861502, 2765556, 3988241, 7263841, 8767510

4. Steryl-Sulfatase, EC 3.1.6.2
   3-monoiodo-L-thyronine-4-O-sulfate + H2O <-> 3-monoiodo-L-thyronine + H+ + sulfate  (Golgi apparatus)
   Genes: sul-2
   Evidence: PMID 11861502, 2765556, 3988241, 7263841, 8767510

5. Steryl-Sulfatase, EC 3.1.6.2
   3,3-diiodo-L-thyronine-4-O-sulfate + H2O <-> 3,3-diiodo-L-thyronine + H+ + sulfate  (endoplasmic reticulum)
   Genes: sul-2
   Evidence: PMID 11861502, 2765556, 3988241, 7263841, 8767510

6. Steryl-Sulfatase, EC 3.1.6.2
   3,5-diiodo-L-thyronine-4-O-sulfate + H2O <-> 3,5-diiodo-L-thyronine + H+ + sulfate  (endoplasmic reticulum)
   Genes: sul-2
   Evidence: PMID 11861502, 2765556, 3988241, 7263841, 8767510

7. Steryl-Sulfatase, EC 3.1.6.2
   3-monoiodo-L-thyronine-4-O-sulfate + H2O <-> 3-monoiodo-L-thyronine + H+ + sulfate  (endoplasmic reticulum)
   Genes: sul-2
   Evidence: PMID 11861502, 2765556, 3988241, 7263841, 8767510

8. Glucuronosyltransferase, EC 2.4.1.17
   UDP-glucuronate + 3,5,3,5-Tetraiodothyroacetate -> H+ + UDP + 3,5,3,5-Tetraiodothyroacetate-Beta-D-Glucuronoside  (cytosol)
   Genes: ugt-61
   Evidence: PMID 3090812, 7364927, 8070342, 9633995

9. Glucuronosyltransferase, EC 2.4.1.17
   UDP-glucuronate + 3,5,3,5-Tetraiodothyroacetate -> H+ + UDP + 3,5,3,5-Tetraiodothyroacetate-Beta-D-Glucuronoside  (endoplasmic reticulum)
   Genes: ugt-61
   Evidence: PMID 3090812, 7364927, 8070342, 9633995

10. Glucuronosyltransferase, EC 2.4.1.17
   UDP-glucuronate + 3,3,5-Triiodothyroacetate -> H+ + UDP + 3,3,5-Triiodothyroacetate-Beta-D-Glucuronoside  (cytosol)
   Genes: ugt-61
   Evidence: PMID 2229315, 8070342, 9633995

11. Glucuronosyltransferase, EC 2.4.1.17
   UDP-glucuronate + 3,3,5-Triiodothyroacetate -> H+ + UDP + 3,3,5-Triiodothyroacetate-Beta-D-Glucuronoside  (endoplasmic reticulum)
   Genes: ugt-61
   Evidence: PMID 2229315, 8070342, 9633995

12. Glucuronosyltransferase, EC 2.4.1.17
   UDP-glucuronate + 3,5,3-Triiodothyroacetate -> H+ + UDP + 3,5,3-Triiodothyroacetate-Beta-D-Glucuronoside  (cytosol)
   Genes: ugt-61
   Evidence: PMID 2229315, 8070342, 9633995

13. Glucuronosyltransferase, EC 2.4.1.17
   UDP-glucuronate + 3,5,3-Triiodothyroacetate -> H+ + UDP + 3,5,3-Triiodothyroacetate-Beta-D-Glucuronoside  (endoplasmic reticulum)
   Genes: ugt-61
   Evidence: PMID 2229315, 8070342, 9633995

14. Glucuronosyltransferase, EC 2.4.1.17
   UDP-glucuronate + 3,5-Diiodothyroacetate -> H+ + UDP + 3,5-Diiodothyroacetate-Beta-D-Glucuronoside  (cytosol)
   Genes: ugt-61
   Evidence: PMID 2627761, 7410532, 8070342, 9633995

15. Glucuronosyltransferase, EC 2.4.1.17
   UDP-glucuronate + 3,5-Diiodothyroacetate -> H+ + UDP + 3,5-Diiodothyroacetate-Beta-D-Glucuronoside  (endoplasmic reticulum)
   Genes: ugt-61
   Evidence: PMID 2627761, 7410532, 8070342, 9633995

16. Glutathione Transferase, EC 2.5.1.18
   GSH + L-dopaquinone <-> 5-S-glutathionyl-L-dopa  (peroxisome)
   Genes: gstk-1
   Evidence: PMID 10903891

17. Glutathione Transferase, EC 2.5.1.18
   adrenochrome + GSH <-> 5-S-glutathionyl-adrenochrome hydroquinone  (peroxisome)
   Genes: gstk-1
   Evidence: PMID 9038184, 9164836

18. Glutathione Transferase, EC 2.5.1.18
   GSH + noradrenochrome <-> 5-S-glutathionyl-noradrenochrome hydroquinone  (peroxisome)
   Genes: gstk-1
   Evidence: PMID 9038184, 9164836

19. Glutathione Transferase, EC 2.5.1.18
   GSH + L-dopachrome <-> 5-S-glutathionyl-dopachrome hydroquinone  (peroxisome)
   Genes: gstk-1
   Evidence: PMID 10903891

20. Peroxidase, EC 1.11.1.7
   dopamine + H2O2 -> dopamine-O-quinone + 2 H2O  (lysosome)
   Genes: pxn-1
   Evidence: PMID 9164836

21. Peroxidase, EC 1.11.1.7
   dopamine + H2O2 -> dopamine-O-quinone + 2 H2O  (peroxisome)
   Evidence: PMID 9164836

22. Glutathione Transferase, EC 2.5.1.18
   dopamine-O-quinone + GSH <-> 5-S-glutathionyl-dopamine  (peroxisome)
   Genes: gstk-1
   Evidence: PMID 10903891, 9164836

23. Tyrosinase, EC 1.14.18.1
   hordenine + O2 -> H2O + N,N-dimethyldopaminequinone  (Golgi apparatus)
   Genes: tyr-2
   Evidence: PMID 10620346

24. Tyrosinase, EC 1.14.18.1
   hordenine + O2 -> H2O + N,N-dimethyldopaminequinone  (lysosome)
   Genes: tyr-2
   Evidence: PMID 10620346

25. S-(hydroxymethyl)glutathione formaldehyde-lyase (glutathione-forming), EC 4.4.1.22
   formaldehyde + GSH <-> hydroxymethylglutathione  (cytosol)

26. Methionine Synthase, EC 2.1.1.13
   noradrenaline -> 5 H+ + noradrenochrome  (endoplasmic reticulum)

27. L-phenylalanine carboxy-lyase (phenylethylamine-forming), EC 4.1.1.28
   H+ + phenylalanine -> CO2 + phenethylamine  (cytosol)
   Genes: bas-1 or basl-1 or tdc-1

28. Phenethylamine:oxygen oxidoreductase (deaminating), EC 1.4.3.4, 1.4.3.21
   H2O + O2 + phenethylamine -> H+ + H2O2 + NH3 + phenylacetaldehyde  (cytosol)
   Genes: amx-2

29. Phenylacetaldehyde:NAD+ oxidoreductase, EC 1.2.1.5, 1.2.1.39
   H2O + NAD+ + phenylacetaldehyde -> 2 H+ + NADH + phenylacetate  (cytosol)
   Genes: alh-4 or alh-5
   Evidence: PMID 15230339

30. Aldehyde:NADP+ oxidoreductase, EC 1.2.1.5
   2 H+ + NADPH + phenylacetate <-> H2O + NADP+ + phenylacetaldehyde  (cytosol)
   Genes: alh-4 or alh-5
   Evidence: PMID 17379813, 18621017

31. Formation of Tyraminium
   H+ + NADPH + O2 + phenethylamine -> H2O + NADP+ + tyramine  (cytosol)
   Evidence: PMID 23683503

32. aryl sulfotransferase (PAPS), EC 2.8.2.1
   PAPS + tyramine -> H+ + PAP + tyramine-O-sulfate  (cytosol)
   Genes: ssu-1

33. Formation of Dopamine
   H+ + NADPH + O2 + tyramine -> dopamine + H2O + NADP+  (cytosol)
   Evidence: PMID 23683503

34. aryl sulfotransferase (dopamine), EC 2.8.2.1
   dopamine + PAPS -> dopamine-3-O-sulfate + H+ + PAP  (cytosol)
   Genes: ssu-1

35. Dopamine 4-O-Sulfotransferase, EC 2.8.2.1
   dopamine + PAPS -> H+ + PAP + Dopamine 4-O-Sulphate  (cytosol)
   Genes: ssu-1
   Evidence: PMID 23683503

36. Dopamine 4-O-Glucuronidation, EC 2.4.1.17
   dopamine + UDP-glucuronate -> H+ + UDP + Dopamine-4-O-Glucuronide  (cytosol)
   Evidence: PMID 19116261

37. Dopamine 3-O-Glucuronidation, EC 2.4.1.17
   dopamine + UDP-glucuronate -> H+ + UDP + Dopamine-3-O-Glucuronide  (cytosol)
   Evidence: PMID 23683503

38. Tyrosinase: Dopamine Oxidation, EC 1.14.18.1
   2 dopamine + O2 -> 2 dopamine-O-quinone + 2 H2O  (cytosol)
   Genes: tyr-2
   Evidence: PMID 10563835

39. Dopamine-O-Quinone Oxidase
   dopamine-O-quinone + H2O2 -> H2O + 6-Hydroxydopamine-Quinone  (cytosol)
   Evidence: PMID 10563835

40. Dopamine-O-Quinone Cysteine Addition
   cysteine + dopamine-O-quinone -> 5-S-Cysteinyldopamine  (cytosol)
   Evidence: PMID 14985818, 9952424

41. homogentisate hydroxylation, EC 4.1.1.-
   homogentisate + NADPH + O2 -> CO2 + gentisate aldehyde + H2O + NADP+  (cytosol)

42. Gentisate aldehyde:NAD+ oxidoreductase, EC 1.2.1.29
   gentisate aldehyde + H2O + NAD+ -> 2,5-dihydroxybenzoate + 2 H+ + NADH  (cytosol)
   Genes: xdh-1
   Evidence: PMID 11569919, 16143537

43. aldehyde oxidase (gentisate aldehyde), EC 1.2.3.1
   gentisate aldehyde + H2O + O2 -> 2,5-dihydroxybenzoate + H+ + H2O2  (cytosol)
   Genes: xdh-1
   Evidence: PMID 11569919, 16143537

44. NADPH:oxygen oxidoreductase, EC 1.11.1.-, 1.6.3.1
   H+ + NADPH + O2 -> H2O2 + NADP+  (cytosol)
   Genes: bli-3 or duox-2

45. sulfotransferase (noradrenaline), EC 2.8.2.1
   noradrenaline + PAPS -> H+ + norepinephrine sulfate + PAP  (cytosol)
   Genes: ssu-1

46. alcohol dehydrogenase (formaldehyde), EC 1.1.1.1
   formaldehyde + GSH + NAD+ <-> formylglutathione + H+ + NADH  (cytosol)
   Genes: hphd-1 or adh-5

47. aryl sulfotransferase (PAPS), EC 2.8.2.1
   PAPS + triiodothyronine -> 3,5,3-triiodothyronine-4-sulfate + H+ + PAP  (cytosol)
   Genes: ssu-1

48. L-tyrosine,tetrahydrobiopterin:oxygen oxidoreductase(3-hydroxylating), EC 1.14.16.2
   O2 + tetrahydrobiopterin + tyrosine -> 4alpha-hydroxytetrahydrobiopterin + L-dopa  (cytosol)
   Genes: cat-2

49. 3,4-dihydroxy-L-phenylalanine:oxygen oxidoreductase, EC 1.14.18.1
   2 L-dopa + O2 -> 2 H2O + 2 L-dopaquinone  (cytosol)
   Genes: tyr-2

50. 1,2-benzenediol:oxygen oxidoreductase, EC 1.14.18.1
   O2 + 2 tyrosine -> 2 L-dopa  (cytosol)
   Genes: tyr-2

51. tyrosinase (4-coumarate), EC 1.14.18.1
   2 4-coumarate + O2 -> 2 caffeate  (cytosol)

52. Acetylation of Tyrosine, EC 2.3.1.1
   acetyl-CoA + tyrosine -> CoA + H+ + N-Acetyl-Tyrosine  (mitochondria)
   Evidence: PMID 7705801, 2507878, 11005799

53. Alternative Route for Formation of Succinylacetone, from Fumarylacetoacetate
   fumarylacetoacetate + H+ + NADH -> NAD+ + Succinyl-Acetoacetate  (cytosol)
   Evidence: PMID 270706, 8790725, 12052898, 16448836, 7246125, 8776026

54. Alternative Route for Formation of Succinylacetone, from Succinyl-Acetoacetate
   H+ + Succinyl-Acetoacetate -> CO2 + Succinylacetone  (cytosol)
   Evidence: PMID 270706, 8790725, 12052898, 16448836, 7246125, 8776026

55. Alternative Route for Formation of Succinylacetone, from Maleylacetoacetate
   4-maleylacetoacetate + H+ + NADH -> NAD+ + Succinyl-Acetoacetate  (cytosol)
   Evidence: PMID 270706, 8790725, 12052898, 16448836, 7246125, 8776026

56. Formation of vanilpyruvic acid from Vanilalanine, EC 2.6.1.2
   3-O-methyldopa + AKG <-> glutamate + vanilpyruvic acid  (cytosol)
   Genes: C32F10.8

57. Formation of Vanil-Lactate
   H+ + NADH + vanilpyruvic acid <-> NAD+ + Vanil-Lactate  (cytosol)

58. Acetylation of 3-Methoxy-Tyrosine
   3-O-methyldopa + acetyl-CoA -> CoA + H+ + N-Acetylvanilalanine  (mitochondria)

59. 3, 4-Dihydroxyphenylethanol:NADP+ Reductase, EC 1.1.1.2
   3,4-dihydroxyphenylacetaldehyde + H+ + NADPH -> NADP+ + 3,4-Dihydroxyphenylethanol  (cytosol)
   Genes: Y39G8B.1
   Evidence: PMID 10797558

60. Gamma-Glutamyltransferase, EC 2.3.2.2
   5-S-glutathionyl-L-dopa + H2O <-> glutamate + 5-S-Cysteinylglycine Dopa  (extracellular)
   Genes: Y7A9A.1
   Evidence: PMID 9195564

61. Cysteinylglycine Dipeptidase
   H2O + 5-S-Cysteinylglycine Dopa -> 5-S-cysteinyldopa + glycine  (extracellular)
   Evidence: PMID 9195564

62. Leukoaminochrome Autoxidation
   leukoaminochrome + O2 -> H2O2 + 2,3-Dihydro-1H-Indole-5,6-Dione  (cytosol)
   Evidence: PMID 22966478

63. aminochrome tautomerisation to 5,6-dihydroxyindole
   2,3-Dihydro-1H-Indole-5,6-Dione -> 5,6-dihydroxyindole  (cytosol)
   Evidence: PMID 17395592
   Note: Non-enzymatic rearrangement of aminochrome (dopaminochrome) to 5,6-dihydroxyindole (PMID:17395592); RHEA:70199 is catalysed only by an insect enzyme (Drosophila yellow-h).

64. Tyrosinase: 5, 6-Dihydroxyindole Oxygen Oxidoreductase, EC 1.14.18.1
   2 5,6-dihydroxyindole + O2 -> 2 H2O + 2 indole-5,6-quinone  (cytosol)
   Genes: tyr-2
   Evidence: PMID 24548101

65. 5,6-dihydroxyindole-2-carboxylate to eumelanin conversion
   5,6-dihydroxyindole-2-carboxylate + O2 + indole-5,6-quinone -> H2O + eumelanin  (cytosol)

66. 2, 3-Dihydro-1H-Indole-5, 6-Dione Glutathione Conjugation, EC 2.5.1.18
   GSH + 2,3-Dihydro-1H-Indole-5,6-Dione <-> 5-S-glutathionyl-aminochrome reduced  (cytosol)
   Genes: gst-1
   Evidence: PMID 24548101

67. L-dopachrome reduction
   H+ + L-dopachrome + NADH <-> 2-carboxy-2,3-dihydro-5,6-dihydroxyindole + NAD+  (cytosol)
   Evidence: PMID 11744399

68. tyrosinase (2-carboxy-2,3-dihydro-5,6-dihydroxyindole), EC 1.14.18.1
   2 2-carboxy-2,3-dihydro-5,6-dihydroxyindole + O2 -> 2 H2O + 2 L-dopachrome  (cytosol)
   Genes: tyr-2

69. L-Dopachrome Decarboxylation
   H+ + L-dopachrome -> CO2 + 5,6-dihydroxyindole  (cytosol)
   Evidence: PMID 23683503

70. Phenylacetaldehyde:NAD+ oxidoreductase, EC 1.2.1.5, 1.2.1.39
   H2O + NAD+ + phenylacetaldehyde -> 2 H+ + NADH + phenylacetate  (mitochondria)
   Genes: alh-4 or alh-5
   Evidence: PMID 15230339

71. Aldehyde:NADP+ oxidoreductase, EC 1.2.1.5
   2 H+ + NADPH + phenylacetate <-> H2O + NADP+ + phenylacetaldehyde  (mitochondria)
   Genes: alh-4 or alh-5
   Evidence: PMID 17379813, 18621017

Subsystem: Tyrosine metabolism